Organism: Mus musculus

Inferred computationally, by protein orthology, from the curated human pathway; names of forms and residue numbers follow that pathway's proteins.

Steps, following the curated links (steps without a link are placed after those that make their inputs):

1. Processing of SCF isoform 1
KITLG-1 [plasma membrane] → Kitlg(192-273) [extracellular region] + Kitlg(26-190) [extracellular region]
Catalysed by: Endopeptidases for SCF processing [extracellular region], endopeptidase activity
Where:
  Endopeptidases for SCF processing = any of CMA1, MMP9(107-707) (Mmp9)
PMID: 12062105, 9256427, 17344430, 15526160
Followed by: step 2

2. Dimerization of sSCF
2 Kitlg(26-190) → sSCF dimer
Takes place in: extracellular region
Where:
  sSCF dimer = complex of 2 Kitlg(26-190)
PMID: 10884405, 8636116
Followed by: step 3

3. Interaction of KIT and sSCF
KIT [plasma membrane] + sSCF dimer [extracellular region] → KIT:sSCF dimer [plasma membrane]
Where:
  KIT:sSCF dimer = complex of KIT, sSCF dimer
PMID: 7506952, 10523834, 8636116, 16737840, 7680037, 8695790, 10884405, 1714377, 8774734, 12824176, 1375232, 9045650, 17662946
Followed by: step 4

4. Dimerization of KIT upon SCF binding
KIT + KIT:sSCF dimer → KIT:sSCF dimer:KIT
Takes place in: plasma membrane
Where:
  KIT:sSCF dimer:KIT = complex of 2 KIT, sSCF dimer
PMID: 17350321, 8636116, 7529140, 9446650, 17255936, 9045650, 17662946
Followed by: step 5, step 10

5. Autophosphorylation of KIT
KIT:sSCF dimer:KIT [plasma membrane] + 14 ATP [cytosol] → 14 ADP [cytosol] + p-7Y-KIT:sSCF dimer:p-7Y-KIT [plasma membrane]
Catalysed by: KIT:sSCF dimer:KIT [plasma membrane], protein tyrosine kinase activity (EC 2.7.10.2)
Inhibitors (-): p-KIT (S741,746):PKC alpha [plasma membrane] | KIT:ripretinib [plasma membrane] | KIT:type II TKIs [plasma membrane] | KIT:sSCF dimer:KIT:type I KIT binding TKIs: [plasma membrane]
Where:
  p-7Y-KIT:sSCF dimer:p-7Y-KIT = complex of sSCF dimer, 2 p-7Y-KIT (Kit)
  p-7Y-KIT (Kit): with O4'-phospho-L-tyrosine at 568, O4'-phospho-L-tyrosine at 570, O4'-phospho-L-tyrosine at 703, O4'-phospho-L-tyrosine at 721, O4'-phospho-L-tyrosine at 730, O4'-phospho-L-tyrosine at 823, O4'-phospho-L-tyrosine at 936
  p-KIT (S741,746):PKC alpha = complex of PRKCA, p-S741,S746-KIT (Kit)
  p-S741,S746-KIT (Kit): with O-phospho-L-serine at 741, O-phospho-L-serine at 746
  KIT:ripretinib = complex of KIT, DCC2618
  DCC2618 = ripretinib [Guide to Pharmacology:9175]
  KIT:type II TKIs = complex of KIT, type II KIT binding TKIs
  type II KIT binding TKIs = any of imatinib, Sutent, regorafenib, sorafenib, AMN107, AP24534, AB1010, dasatinib, XL184, Inlyta®, E7080
  imatinib = imatinib [Guide to Pharmacology:5687]
  Sutent = sunitinib [Guide to Pharmacology:5713]
  regorafenib = regorafenib [Guide to Pharmacology:5891]
  sorafenib = sorafenib [Guide to Pharmacology:5711]
  AMN107 = nilotinib [Guide to Pharmacology:5697]
  AP24534 = ponatinib [Guide to Pharmacology:5890]
  AB1010 = masitinib [Guide to Pharmacology:5656]
  dasatinib = dasatinib [Guide to Pharmacology:5678]
  XL184 = cabozantinib [Guide to Pharmacology:5887]
  Inlyta® = axitinib [Guide to Pharmacology:5659]
  E7080 = lenvatinib [Guide to Pharmacology:7426]
  KIT:sSCF dimer:KIT:type I KIT binding TKIs: = complex of type I KIT binding TKIs, KIT:sSCF dimer:KIT
  type I KIT binding TKIs = any of TKI258, PKC412, BLU285
  TKI258 = dovitinib [Guide to Pharmacology:5962]
  PKC412 = midostaurin [Guide to Pharmacology:5702]
  BLU285 = avapritinib [Guide to Pharmacology:10368]
PMID: 9038210, 7509796, 12824176, 16129412, 10377264, 20147452
Followed by: step 6, step 9, step 8, step 7

6. Direct recruitment of PI3K to p-KIT
PI3K alpha [cytosol] + p-7Y-KIT:sSCF dimer:p-7Y-KIT [plasma membrane] → PI3K:p-KIT:sSCF dimer:p-KIT [plasma membrane]
Where:
  PI3K alpha = complex of Pik3ca, PI3K-regulatory subunits
  PI3K-regulatory subunits = any of PIK3R1, PIK3R2, PIK3R3
  PI3K:p-KIT:sSCF dimer:p-KIT = complex of PI3K alpha, p-7Y-KIT:sSCF dimer:p-7Y-KIT
PMID: 11520784, 16129412, 15526160, 16483568
Followed by: step 17
Leads on, in another pathway, to: PI3K phosphorylates PIP2 to PIP3

7. GRB2:SOS interacts with p-KIT
GRB2-1:SOS1 [cytosol] + p-7Y-KIT:sSCF dimer:p-7Y-KIT [plasma membrane] → GRB2:SOS1:p-KIT complex [plasma membrane]
Where:
  GRB2-1:SOS1 = complex of SOS1, GRB2-1
  GRB2:SOS1:p-KIT complex = complex of GRB2-1:SOS1, p-7Y-KIT:sSCF dimer:p-7Y-KIT
PMID: 8950973, 18697750, 10582339, 17904548, 16129412, 10377264, 15526160
Followed by: step 20
Leads on, in another pathway, to: RAS GEFs promote RAS nucleotide exchange

8. Interaction of other adapter proteins with p-KIT
Adapter proteins [cytosol] + p-7Y-KIT:sSCF dimer:p-7Y-KIT [plasma membrane] → Adapter proteins:p-KIT complex [plasma membrane]
Where:
  Adapter proteins = any of GRAP2, GRAP, GRB10, GRB7
  Adapter proteins:p-KIT complex = complex of Adapter proteins, p-7Y-KIT:sSCF dimer:p-7Y-KIT
PMID: 8647802, 11809791, 16129412, 10377264, 9872323

9. Interaction of other tyrosine kinases with p-KIT
Tyrosine kinases [cytosol] + p-7Y-KIT:sSCF dimer:p-7Y-KIT [plasma membrane] → Tyrosine kinases:p-KIT complex [plasma membrane]
Where:
  Tyrosine kinases = any of CHEK1, FER, TEC, Fes
  Tyrosine kinases:p-KIT complex = complex of Tyrosine kinases, p-7Y-KIT:sSCF dimer:p-7Y-KIT
PMID: 10679268, 9038210, 7526158, 16129412, 12192036, 7536744

10. KIT binds type I TKIs
type I KIT binding TKIs [cytosol] + KIT:sSCF dimer:KIT [plasma membrane] → KIT:sSCF dimer:KIT:type I KIT binding TKIs: [plasma membrane]
PMID: 29704617, 27536065

11. SHP2 interacts with p-KIT
SFKs:p-KIT complex [plasma membrane] + PTPN11 [cytosol] → SHP2:SFKs:p-KIT:sSCF dimer:p-KIT [plasma membrane]
Where:
  SFKs:p-KIT complex = complex of Src family tyrosine kinases (SFKs), p-7Y-KIT:sSCF dimer:p-7Y-KIT
  Src family tyrosine kinases (SFKs) = any of Fyn, Lyn, YES1, SRC-2, LCK
  SHP2:SFKs:p-KIT:sSCF dimer:p-KIT = complex of SFKs:p-KIT complex, PTPN11
PMID: 9038210, 7523381, 18588518, 9528781, 15526160
Followed by: step 12

12. Phosphorylation of SHP2 by SFKs
SHP2:SFKs:p-KIT:sSCF dimer:p-KIT [plasma membrane] + 2 ATP [cytosol] → 2 ADP [cytosol] + p-SHP2:p-KIT complex [plasma membrane]
Catalysed by: SHP2:SFKs:p-KIT:sSCF dimer:p-KIT [plasma membrane], protein tyrosine kinase activity (active unit: Src family tyrosine kinases (SFKs)) (EC 2.7.10.2)
Where:
  p-SHP2:p-KIT complex = complex of SFKs:p-KIT complex, p-Y542,Y580-PTPN11 (Ptpn11)
  p-Y542,Y580-PTPN11 (Ptpn11): with O4'-phospho-L-tyrosine at 542, O4'-phospho-L-tyrosine at 580
PMID: 12923167, 7523381
Followed by: step 13

13. GRB2 is indirectly recruited to p-KIT through SHP2
GRB2-1 [cytosol] + p-SHP2:p-KIT complex [plasma membrane] → GRB2:p-SHP2:p-KIT complex [plasma membrane]
Where:
  GRB2:p-SHP2:p-KIT complex = complex of GRB2-1, p-SHP2:p-KIT complex
PMID: 7523381, 11707405, 10523831
Followed by: step 20, step 14

14. Indirect recruitment of GAB2 to p-KIT
GRB2:p-SHP2:p-KIT complex [plasma membrane] + GAB2 [cytosol] → GAB2:GRB2:p-SHP2:p-KIT complex [plasma membrane]
Where:
  GAB2:GRB2:p-SHP2:p-KIT complex = complex of GRB2:p-SHP2:p-KIT complex, GAB2
PMID: 18697750, 16873377
Followed by: step 15

15. Phosphorylation of GAB2 by SFKs
ATP [cytosol] + GAB2:GRB2:p-SHP2:p-KIT complex [plasma membrane] → p(Y)-GAB2:GRB2:p-SHP2:p-KIT complex [plasma membrane] + ADP [cytosol]
Catalysed by: GAB2:GRB2:p-SHP2:p-KIT complex [plasma membrane], protein tyrosine kinase activity (active unit: Src family tyrosine kinases (SFKs)) (EC 2.7.10.2)
Where:
  p(Y)-GAB2:GRB2:p-SHP2:p-KIT complex = complex of GRB2:p-SHP2:p-KIT complex, phospho-Gab2 {O4'-phospho-L-tyrosine}
PMID: 18697750
Followed by: step 16

16. Indirect recruitment of PI3K to KIT via p(Y)-GAB2
p(Y)-GAB2:GRB2:p-SHP2:p-KIT complex [plasma membrane] + PI3K alpha [cytosol] → PI3K:p(Y)-GAB2:GRB2:p-SHP2:p-KIT complex [plasma membrane]
Where:
  PI3K:p(Y)-GAB2:GRB2:p-SHP2:p-KIT complex = complex of GRB2:p-SHP2:p-KIT complex, phospho-Gab2 {O4'-phospho-L-tyrosine}, PI3K alpha
PMID: 18697750
Followed by: step 17

17. Synthesis of PIP3 from PIP2 by PI3K
ATP [cytosol] + PIP2 [plasma membrane] → PIP3 [plasma membrane] + ADP [cytosol]
Catalysed by: PI3K:p-KIT:sSCF dimer:p-KIT,PI3K:p(Y)-GAB2:GRB2:p-SHP2:p-KIT complex [plasma membrane], 1-phosphatidylinositol-3-kinase activity (active unit: PI3K) (EC 2.7.1.137)
Where:
  PIP2 = 1-phosphatidyl-1D-myo-inositol 4,5-bisphosphate(5-)
  PIP3 = 1-phosphatidyl-1D-myo-inositol 3,4,5-trisphosphate(7-)
  PI3K:p-KIT:sSCF dimer:p-KIT,PI3K:p(Y)-GAB2:GRB2:p-SHP2:p-KIT complex = any of PI3K:p(Y)-GAB2:GRB2:p-SHP2:p-KIT complex, PI3K:p-KIT:sSCF dimer:p-KIT
PMID: 18697750, 12691919, 12660731, 9651683, 15526160, 16483568, 11395417
Followed by: step 18

18. Phosphorylation and activation of VAV1
PIP3 [plasma membrane] + 3 ATP [cytosol] + Vav1 [cytosol] → p-VAV1:PIP3 [plasma membrane] + 3 ADP [cytosol]
Catalysed by: SFKs:p-KIT complex [plasma membrane], protein tyrosine kinase activity (active unit: Src family tyrosine kinases (SFKs)) (EC 2.7.10.2)
Where:
  p-VAV1:PIP3 = complex of PIP3, phospho-Vav1 {O4'-phospho-L-tyrosine at 142, O4'-phospho-L-tyrosine at 160, O4'-phospho-L-tyrosine at 174}
PMID: 9799234, 1381360, 12829242
Followed by: step 19

19. Activation of RAC1
GTP [cytosol] + RAC1:GDP [cytosol] → Rac1:GTP [plasma membrane] + GDP [cytosol]
Catalysed by: p-VAV1:PIP3 [plasma membrane], guanyl-nucleotide exchange factor activity
Where:
  RAC1:GDP = complex of RAC1, GDP
  Rac1:GTP = complex of GTP, Rac1
PMID: 9799234, 8990121

20. Activation of RAS by p-KIT bound SOS1
GTP [cytosol] + p21 RAS:GDP [plasma membrane] → p21 RAS:GTP [plasma membrane] + GDP [cytosol]
Catalysed by: GRB2:SOS1:p-KIT complex [plasma membrane], guanyl-nucleotide exchange factor activity (active unit: SOS1)
Where:
  p21 RAS:GDP = complex of mature p21 RAS, GDP
  mature p21 RAS = any of S-Farn-Me-PalmS KRAS4A (Kras), S-Farn-Me PalmS NRAS (Nras), S-Farn-Me-2xPalmS HRAS (Hras), S-Farn-Me KRAS4B (Kras)
  S-Farn-Me-PalmS KRAS4A (Kras): with S-farnesyl-L-cysteine methyl ester at 186, S-palmitoyl-L-cysteine at 180
  S-Farn-Me PalmS NRAS (Nras): with S-farnesyl-L-cysteine methyl ester at 186, S-palmitoyl-L-cysteine at 181
  S-Farn-Me-2xPalmS HRAS (Hras): with S-farnesyl-L-cysteine methyl ester at 186, S-palmitoyl-L-cysteine at 181, S-palmitoyl-L-cysteine at 184
  S-Farn-Me KRAS4B (Kras): with S-farnesyl-L-cysteine methyl ester at 185
  p21 RAS:GTP = complex of mature p21 RAS, GTP
PMID: 1721591, 16129412, 17052120, 1371879, 16483568

21. JAK2 binds to p-KIT
2 JAK2 [cytosol] + SFKs:p-KIT complex [plasma membrane] → JAK2:SFKS:p-KIT complex [plasma membrane]
Where:
  JAK2:SFKS:p-KIT complex = complex of 2 JAK2, SFKs:p-KIT complex
PMID: 15102475, 8611693
Followed by: step 22

22. Phosphorylation of JAK2
JAK2:SFKS:p-KIT complex [plasma membrane] + 2 ATP [cytosol] → 2 ADP [cytosol] + p-JAK2:SFKs:p-KIT complex [plasma membrane]
Catalysed by: JAK2:SFKS:p-KIT complex [plasma membrane], protein tyrosine kinase activity (active unit: JAK2) (EC 2.7.10.2)
Where:
  p-JAK2:SFKs:p-KIT complex = complex of SFKs:p-KIT complex, 2 p-Y1007-JAK2 (Jak2)
  p-Y1007-JAK2 (Jak2): with O4'-phospho-L-tyrosine at 1007
PMID: 15143187, 20304997, 8611693, 9111318
Followed by: step 23

23. Recruitment of STATs
p-JAK2:SFKs:p-KIT complex [plasma membrane] + 2 STATs [cytosol] → p-JAK2:SFKs:p-KIT complex:STATs [plasma membrane]
Where:
  STATs = any of STAT1, STAT5A, STAT5B, STAT3
  p-JAK2:SFKs:p-KIT complex:STATs = complex of SFKs:p-KIT complex, 2 p-Y1007-JAK2 (Jak2), 2 STATs
PMID: 10358045, 11494148, 9355737
Followed by: step 24

24. Phosphorylation of STATs
8 ATP [cytosol] + p-JAK2:SFKs:p-KIT complex:STATs [plasma membrane] → 8 ADP [cytosol] + p-JAK2:SFKs:p-KIT complex:p-STATs [plasma membrane]
Catalysed by: p-JAK2:SFKs:p-KIT complex:STATs [plasma membrane], protein tyrosine kinase activity (EC 2.7.10.2)
Where:
  p-JAK2:SFKs:p-KIT complex:p-STATs = complex of 2 p-STATs, SFKs:p-KIT complex, 2 p-Y1007-JAK2 (Jak2)
  p-STATs = any of phospho-Stat5a, phospho-Stat5b {O4'-phospho-L-tyrosine at 699}, phospho-Stat1(1-750) {O4'-phospho-L-tyrosine at 701}, phospho-Stat3(1-770) {O4'-phospho-L-tyrosine at 705}
  phospho-Stat5a: with O4'-phospho-L-tyrosine at 694
PMID: 10358045, 15451030, 9355737, 15526160
Followed by: step 25

25. Dimerization of STATs
p-JAK2:SFKs:p-KIT complex:p-STATs → p-JAK2:SFKs:p-KIT complex:p-STAT dimers
Takes place in: plasma membrane
Where:
  p-JAK2:SFKs:p-KIT complex:p-STAT dimers = complex of SFKs:p-KIT complex, p-STAT dimer, 2 p-Y1007-JAK2 (Jak2)
  p-STAT dimer = complex of 2 p-STATs
PMID: 10358045
Followed by: step 26

26. Disassociation and translocation of STATs to the nucleus
p-JAK2:SFKs:p-KIT complex:p-STAT dimers [plasma membrane] → p-STAT dimers [nucleoplasm] + p-JAK2:SFKs:p-KIT complex [plasma membrane]
Where:
  p-STAT dimers = complex of 2 p-STATs
PMID: 10358045, 15526160, 16483568

27. PTP-RO interacts with p-c-Kit complex
KIT + PTPRU → PTPRU:KIT
Takes place in: plasma membrane
Where:
  PTPRU:KIT = complex of KIT, PTPRU
PMID: 10397721

28. KIT binds type II TKIs
KIT [plasma membrane] + type II KIT binding TKIs [cytosol] → KIT:type II TKIs [plasma membrane]
PMID: 29704617, 27536065, 29964125

29. KIT binds ripretinib
KIT [plasma membrane] + DCC2618 [cytosol] → KIT:ripretinib [plasma membrane]
PMID: 31085175

30. Phosphorylation of p-KIT on Y900 by Src kinases
SFKs:p-KIT complex [plasma membrane] + 2 ATP [cytosol] → 2 ADP [cytosol] + SFKs:p-8Y-KIT:sSCF dimer:p-8Y-KIT [plasma membrane]
Catalysed by: SFKs:p-KIT complex [plasma membrane], protein tyrosine kinase activity (active unit: Src family tyrosine kinases (SFKs)) (EC 2.7.10.2)
Where:
  SFKs:p-8Y-KIT:sSCF dimer:p-8Y-KIT = complex of p-8Y-KIT:sSCF dimer:p-8Y-KIT, Src family tyrosine kinases (SFKs)
  p-8Y-KIT:sSCF dimer:p-8Y-KIT = complex of sSCF dimer, 2 p-8Y-KIT (Kit)
  p-8Y-KIT (Kit): with O4'-phospho-L-tyrosine at 568, O4'-phospho-L-tyrosine at 570, O4'-phospho-L-tyrosine at 703, O4'-phospho-L-tyrosine at 721, O4'-phospho-L-tyrosine at 730, O4'-phospho-L-tyrosine at 823, O4'-phospho-L-tyrosine at 900, O4'-phospho-L-tyrosine at 936
PMID: 12878163

Participating genes (sub-pathways included) (41): Cbl, Chek1, Cma1, Fer, Fes, Fyn, Gab2, Grap, Grap2, Grb10, Grb2, Grb7, Hras, Jak2, Kit, Kitl, Kras, Lck, Lyn, Mmp9, Nras, Pik3ca, Pik3r1, Pik3r2, Pik3r3, Prkca, Ptpn11, Ptpn6, Ptpru, Rac1, Sh2b2, Sh2b3, Sos1, Src, Stat1, Stat3, Stat5a, Stat5b, Tec, Vav1, Yes1

Pathway: Signaling by SCF-KIT
Reactome R-MMU-1433557

Part of: Signaling by Receptor Tyrosine Kinases
Contains the pathways:
- Regulation of KIT signaling

PMID: 17350321, 2004790, 16475976, 7688988, 15526160, 16483568, 19540337